Pathway: Methane metabolism - Thermodesulfomicrobium sp. WS
KEGG pathway thew00680
Organism: Thermodesulfomicrobium sp. WS (Prokaryotes > Bacteria > Thermodesulfobacteriota > Thermodesulfomicrobium)
Projected from a reference pathway through KEGG orthologs, so not all of it need apply to this organism.
Class: Metabolism > Energy metabolism

Formaldehyde assimilation, xylulose monophosphate pathway (module M00344, partly present)
1. Formaldehyde => Glycerone. Reaction R01440. No gene is listed for this step.
2. Glycerone => Glycerone phosphate. Reaction R01011. No gene is listed for this step.
3. Glycerone phosphate <=> D-Fructose 1,6-bisphosphate. D-Fructose 1,6-bisphosphate <=> Glycerone phosphate + D-Glyceraldehyde 3-phosphate (R01068, EC 4.1.2.13). Catalysed by fructose-bisphosphate aldolase, class II: fba (TDMWS_07080); fructose-bisphosphate aldolase / 2-amino-3,7-dideoxy-D-threo-hept-6-ulosonate synthase: aroA' (TDMWS_00170), TDMWS_03230.
4. D-Fructose 1,6-bisphosphate => D-Fructose 6-phosphate. D-Fructose 1,6-bisphosphate + H2O <=> D-Fructose 6-phosphate + Orthophosphate (R00762, EC 3.1.3.11). Catalysed by fructose-1,6-bisphosphatase II: glpX (TDMWS_14570); fructose-1,6-bisphosphatase I: fbp (TDMWS_11160).

Further reactions
- Glycine => L-Serine. 5,10-Methylenetetrahydrofolate + Glycine + H2O <=> Tetrahydrofolate + L-Serine (R00945, EC 2.1.2.1). Catalysed by glycine hydroxymethyltransferase: glyA (TDMWS_08430).
- 2-Phospho-D-glycerate <=> Phosphoenolpyruvate. 2-Phospho-D-glycerate <=> Phosphoenolpyruvate + H2O (R00658, EC 4.2.1.11). Catalysed by enolase 1/2/3: eno (TDMWS_00380).
- CO2 => Formylmethanofuran. Formylmethanofuran + 2 Oxidized ferredoxin + H2O <=> Methanofuran + 2 Reduced ferredoxin + CO2 + 2 H+ (R03015, EC 1.2.7.12). Catalysed by formylmethanofuran dehydrogenase subunit E: TDMWS_04470.
- Coenzyme M 7-mercaptoheptanoylthreonine-phosphate heterodisulfide => Coenzyme B + Coenzyme M. Coenzyme B + Coenzyme M + 2 Oxidized ferredoxin <=> Coenzyme M 7-mercaptoheptanoylthreonine-phosphate heterodisulfide + 2 Reduced ferredoxin + 2 H+ (R11931, EC 1.8.7.3). Catalysed by heterodisulfide reductase subunit A2: hdrA (TDMWS_00850); heterodisulfide reductase subunit B2: hdrB (TDMWS_00860); heterodisulfide reductase subunit C2: hdrC (TDMWS_00870).
- Coenzyme M 7-mercaptoheptanoylthreonine-phosphate heterodisulfide => Coenzyme B + Coenzyme M. Coenzyme B + Coenzyme M + 2 Coenzyme F420 + 2 Reduced ferredoxin + 2 H+ <=> Coenzyme M 7-mercaptoheptanoylthreonine-phosphate heterodisulfide + 2 Reduced coenzyme F420 + 2 Oxidized ferredoxin (R11928, EC 1.8.98.4). Catalysed by heterodisulfide reductase subunit A2: hdrA; heterodisulfide reductase subunit B2: hdrB; heterodisulfide reductase subunit C2: hdrC.
- Coenzyme M 7-mercaptoheptanoylthreonine-phosphate heterodisulfide => Coenzyme B + Coenzyme M. Coenzyme B + Coenzyme M + 2 Reduced ferredoxin + 2 H+ <=> Coenzyme M 7-mercaptoheptanoylthreonine-phosphate heterodisulfide + 2 Oxidized ferredoxin + 2 Hydrogen (R11943, EC 1.8.98.5). Catalysed by heterodisulfide reductase subunit A2: hdrA; heterodisulfide reductase subunit B2: hdrB; heterodisulfide reductase subunit C2: hdrC.
- Coenzyme M 7-mercaptoheptanoylthreonine-phosphate heterodisulfide => Coenzyme B + Coenzyme M. Coenzyme B + Coenzyme M + 2 Reduced ferredoxin + 2 CO2 + 2 H+ <=> Coenzyme M 7-mercaptoheptanoylthreonine-phosphate heterodisulfide + 2 Oxidized ferredoxin + 2 Formate (R11944, EC 1.8.98.6). Catalysed by heterodisulfide reductase subunit A2: hdrA; heterodisulfide reductase subunit B2: hdrB; heterodisulfide reductase subunit C2: hdrC.
- Acetate <=> Acetyl phosphate. ATP + Acetate <=> ADP + Acetyl phosphate (R00315, EC 2.7.2.1). Catalysed by acetate kinase: ackA (TDMWS_16280).
- Acetyl phosphate <=> Acetyl-CoA. Acetyl-CoA + Orthophosphate <=> CoA + Acetyl phosphate (R00230, EC 2.3.1.8). Catalysed by phosphate acetyltransferase: pta (TDMWS_16290).
- Acetate <=> Acetyl-CoA. ATP + Acetate + CoA <=> AMP + Diphosphate + Acetyl-CoA (R00235, EC 6.2.1.1). Catalysed by acetyl-CoA synthetase: acs (TDMWS_03500), TDMWS_12410, acsA (TDMWS_13450).
- D-Fructose 6-phosphate => D-Fructose 1,6-bisphosphate. ATP + D-Fructose 6-phosphate <=> ADP + D-Fructose 1,6-bisphosphate (R00756, EC 2.7.1.11). Catalysed by 6-phosphofructokinase 1: pfkA (TDMWS_07620).
- O-Phospho-L-serine => L-Serine. O-Phospho-L-serine + H2O <=> L-Serine + Orthophosphate (R00582, EC 3.1.3.3). Catalysed by phosphoserine phosphatase: TDMWS_06260.
- L-Serine => 5,10-Methylenetetrahydromethanopterin. L-Serine + 5,6,7,8-Tetrahydromethanopterin <=> 5,10-Methylenetetrahydromethanopterin + Glycine + H2O (R09099, EC 2.1.2.1). Catalysed by glycine hydroxymethyltransferase: glyA.
- 2-Phospho-D-glycerate <=> 3-Phospho-D-glycerate (R01518, EC 5.4.2.11, 5.4.2.12). Catalysed by 2,3-bisphosphoglycerate-dependent phosphoglycerate mutase: gpmA (TDMWS_02410); 2,3-bisphosphoglycerate-independent phosphoglycerate mutase: apgM (TDMWS_12000).
- Formate => CO2. Formate + NAD+ <=> H+ + CO2 + NADH (R00519, EC 1.17.1.9). Catalysed by formate dehydrogenase major subunit: fdhA_1 (TDMWS_08660), fdhA_2 (TDMWS_08680); formate dehydrogenase iron-sulfur subunit: TDMWS_08650, TDMWS_08670, TDMWS_12700.
- Formylmethanofuran => Formate. Formylmethanofuran + H2O <=> Formate + Methanofuran (R08060, EC 1.2.7.12). Catalysed by formylmethanofuran dehydrogenase subunit E: TDMWS_04470.
- Pyruvate => Phosphoenolpyruvate. ATP + Pyruvate + H2O <=> AMP + Phosphoenolpyruvate + Orthophosphate (R00199, EC 2.7.9.2). Catalysed by pyruvate, water dikinase: TDMWS_13110, TDMWS_14170, TDMWS_18990.
